ABC transporters - Ylistrum balloti (Ballot's saucer scallop)
KEGG pathway yba02010
Organism: Ylistrum balloti (Ballot's saucer scallop) (Eukaryotes > Animals > other Protostomes > Mollusks)
Projected from a reference pathway through KEGG orthologs, so not all of it need apply to this organism.
Only part of this genome's gene assignments is listed here.
Class: Environmental Information Processing > Membrane transport

[Genes]
132561613: ATP-binding cassette sub-family A member 7-like [K05641]
132559506: ATP-binding cassette, subfamily A (ABC1), member 5 [K05648]
132565665: ATP-binding cassette, subfamily B (MDR/TAP), member 8 [K05655]
132556416: ATP-dependent translocase ABCB1-like [K05658; EC 7.6.2.2]
132565422: ATP-dependent translocase ABCB1-like [K05658; EC 7.6.2.2]
132550392: ATP-binding cassette, subfamily B (MDR/TAP), member 7 [K05662]
132553776: multidrug resistance-associated protein 1-like [K05667]
132560235: ATP-binding cassette sub-family C member 5-like isoform X1 [K05668]
132546208: ATP-binding cassette, subfamily C (CFTR/MRP), member 12 [K05672]
132552769: ATP-binding cassette, subfamily C (CFTR/MRP), member 4 [K05673]
132558368: ATP-binding cassette sub-family C member 10-like [K05674]
132558369: ATP-binding cassette sub-family C member 10-like [K05674]
132560912: ATP-binding cassette sub-family C member 10-like [K05674]
132557051: ATP-binding cassette, subfamily D (ALD), member 2 [K05676; EC 7.6.2.4]
132562015: ATP-binding cassette, subfamily D (ALD), member 3 [K05677; EC 7.6.2.4]
132549084: ATP-binding cassette, subfamily D (ALD), member 4 [K05678; EC 7.6.2.8]
132547831: ATP-binding cassette, subfamily G (WHITE), member 1 [K05679]
132551807: ATP-binding cassette, subfamily G (WHITE), member 8 (sterolin 2) [K05684]
